Organism: Mus musculus (translated from human by orthology)
Evidence: text mining, prediction, high-throughput screens or automatic expansion of pathway diagrams; not curated as such by hand

Text-mined or predicted regulation:
1. Transcription factors without a cited paper, each regulates transcription of [this gene product]: Ctcf [PAZAR, DoRothEA confidence D]

Target: Ighv8-6
Identifier: A0A0A6YXA3